Taurine and hypotaurine metabolism - Paraburkholderia sprentiae
KEGG pathway pspw00430
Organism: Paraburkholderia sprentiae (Prokaryotes > Bacteria > Betaproteobacteria > Paraburkholderia)
Genes are placed on KEGG's reference pathway by orthology. The organism may not use every step.
Class: Metabolism > Metabolism of other amino acids

[Phosphate acetyltransferase-acetate kinase pathway, acetyl-CoA => acetate (module M00579, complete in this genome)]
(1) Acetyl-CoA <=> Acetyl phosphate. Acetyl-CoA + Orthophosphate <=> CoA + Acetyl phosphate (R00230, EC 2.3.1.8). Catalysed by phosphate acetyltransferase: BJG93_19715.
(2) Acetyl phosphate <=> Acetate. ATP + Acetate <=> ADP + Acetyl phosphate (R00315, EC 2.7.2.1). Catalysed by acetate kinase: BJG93_26670, BJG93_19710.

[Further reactions]
  L-Glutamate => 2-Oxoglutarate. L-Glutamate + NAD+ + H2O <=> 2-Oxoglutarate + Ammonia + NADH + H+ (R00243, EC 1.4.1.2). Catalysed by glutamate dehydrogenase: BJG93_23885.
  Taurine => 5-L-Glutamyl-taurine. (5-L-Glutamyl)-peptide + Taurine <=> Peptide + 5-L-Glutamyl-taurine (R01687, EC 2.3.2.2). Catalysed by gamma-glutamyltranspeptidase / glutathione hydrolase: BJG93_31670, ggt (BJG93_23280), ggt (BJG93_02025), ggt (BJG93_15705).

[Modules complete in this genome]
  Phosphate acetyltransferase-acetate kinase pathway, acetyl-CoA => acetate (M00579)
